Adenosylcobalamin biosynthesis in Desulfovibrio litoralis DSM 11393

Class: Cofactor biosynthesis. Proteins placed by automatic annotation (unreviewed entries).

Sub-pathway: cob(II)yrinate a,c-diamide from sirohydrochlorin (anaerobic route)
Step 6 of 10: cobalt-precorrin-5B (C(1))-methyltransferase (EC 2.1.1.195). Genes: cbiD (SAMN02745728_01608, A0A1M7T697)
  Co-precorrin-5B + S-adenosyl-L-methionine = Co-precorrin-6A + S-adenosyl-L-homocysteine [RHEA:26285]

Sub-pathway: adenosylcobalamin from cob(II)yrinate a,c-diamide
Step 2 of 7: corrinoid adenosyltransferase (EC 2.5.1.17). Genes: SAMN02745728_01402 (A0A1M7SZ95)
  2 cob(II)yrinate a,c diamide + reduced [electron-transfer flavoprotein] + 2 ATP = 2 adenosylcob(III)yrinate a,c-diamide + 2 triphosphate + oxidized [electron-transfer flavoprotein] + 3 H(+) [RHEA:11528]
  2 cob(II)alamin + reduced [electron-transfer flavoprotein] + 2 ATP = 2 adenosylcob(III)alamin + 2 triphosphate + oxidized [electron-transfer flavoprotein] + 3 H(+) [RHEA:28671]
Step 5 of 7: adenosylcobinamide-phosphate guanylyltransferase (EC 2.7.7.62); adenosylcobinamide kinase (EC 2.7.1.156). Genes: SAMN02745728_01087 (A0A1M7SP05)
  adenosylcob(III)inamide phosphate + GTP + H(+) = adenosylcob(III)inamide-GDP + diphosphate [RHEA:22712]
  adenosylcob(III)inamide + GTP = adenosylcob(III)inamide phosphate + GDP + H(+) [RHEA:15765]
  adenosylcob(III)inamide + ATP = adenosylcob(III)inamide phosphate + ADP + H(+) [RHEA:15769]
Step 7 of 7: adenosylcobinamide-GDP ribazoletransferase (EC 2.7.8.26). Genes: cobS (SAMN02745728_00052, A0A1M7RRT2)
  alpha-ribazole + adenosylcob(III)inamide-GDP = adenosylcob(III)alamin + GMP + H(+) [RHEA:16049]
  alpha-ribazole 5'-phosphate + adenosylcob(III)inamide-GDP = adenosylcob(III)alamin 5'-phosphate + GMP + H(+) [RHEA:23560]

Not placed at a step:
Other members. Genes: SAMN02745728_00033 (A0A1M7RRL5), cobD (SAMN02745728_00383, A0A1M7S0E8), SAMN02745728_00459 (A0A1M7S5U4), SAMN02745728_00512 (A0A1M7S708), cobQ (SAMN02745728_01157, A0A1M7SQN0), SAMN02745728_01617 (A0A1M7T6J4), SAMN02745728_01618 (A0A1M7T6Q2)
